Alpha-ribazole biosynthesis in Stenotrophomonas humi

Class: Nucleoside biosynthesis. Proteins placed by automatic annotation (unreviewed entries).

Sub-pathway: alpha-ribazole from 5,6-dimethylbenzimidazole
Step 1 of 2: nicotinate-nucleotide--dimethylbenzimidazole phosphoribosyltransferase (EC 2.4.2.21). Genes: cobT (ABB26_00900, A0A0R0CA74)
  5,6-dimethylbenzimidazole + nicotinate beta-D-ribonucleotide = alpha-ribazole 5'-phosphate + nicotinate + H(+) [RHEA:11196]
